One subsystem of AGORA2 Bittarella massiliensis GD6, a genome-scale metabolic model of Bittarella massiliensis GD6, version 2.01: 4 reactions and 5 genes.

1. hydroxyethylthiazole kinase, EC 2.7.1.50
   4-Methyl-5-(2-hydroxyethyl)-thiazole + ATP -> 4-Methyl-5-(2-phosphoethyl)-thiazole + ADP + proton  (cytosol)
   Genes: BN3266_RS05450
   MetaNetX MNXR2946

2. thiamine-phosphate diphosphorylase, EC 2.5.1.3
   2-Methyl-4-amino-5-hydroxymethylpyrimidine diphosphate + 4-Methyl-5-(2-phosphoethyl)-thiazole + proton -> Diphosphate + Thiamin monophosphate  (cytosol)
   Genes: BN3266_RS05445
   MetaNetX MNXR55960

3. thiazole phosphate synthesis
   ATP + L-cysteine + 1-deoxy-D-xylulose 5-phosphate + L-tyrosine -> 4-Hydroxy-benzyl alcohol + 4-Methyl-5-(2-phosphoethyl)-thiazole + L-alanine + AMP + Carbon dioxide + Water + proton + Diphosphate  (cytosol)
   Genes: (BN3266_RS05545 or BN3266_RS12910) and unknown genes
   MetaNetX MNXR69971

4. Thiamin Pyrophosphokinase (Ec 2.7.6.2)
   ATP + Thiamin -> AMP + proton + Thiamine diphosphate  (cytosol)
   Genes: BN3266_RS11240
   KEGG R00619; MetaNetX MNXR104886

Genes: BN3266_RS05450, BN3266_RS05545, BN3266_RS12910, BN3266_RS11240, BN3266_RS05445

Subsystem: Thiamine metabolism